Proline degradation in Changchengzhania lutea SM1355

Genome GCF_006974145.1 (Bacteroidota); 2 of 2 orthologous groups present.

- AdhE, Succinate-semialdehyde dehydrogenase (COG1012; EC 1.2.1.16): FAF07_RS08245 (WP_142784649.1, 548 aa), FAF07_RS08680 (WP_142784732.1, 517 aa), FAF07_RS10775 (WP_142786598.1, 529 aa), FAF07_RS11590 (WP_142785253.1, 530 aa), FAF07_RS12340 (WP_142785391.1, 541 aa), FAF07_RS12520 (WP_142785422.1, 479 aa), FAF07_RS14590 (WP_142785799.1, 459 aa), FAF07_RS16520 (WP_142786155.1, 455 aa)
  (1) succinate semialdehyde + NADP(+) + H2O = succinate + NADPH + 2 H(+). (2) succinate semialdehyde + NAD(+) + H2O = succinate + NADH + 2 H(+)
- PutA, Proline dehydrogenase (COG0506; EC 1.5.5.2): FAF07_RS08280 (WP_142784656.1, 394 aa), FAF07_RS15935 (WP_142786044.1, 389 aa)
  L-proline + a quinone = (S)-1-pyrroline-5-carboxylate + a quinol + H(+)
